Malonyl-CoA biosynthesis in Alsobacter soli

Class: Lipid metabolism. Proteins placed by automatic annotation (unreviewed entries).

Sub-pathway: malonyl-CoA from acetyl-CoA
Step 1 of 1: biotin carboxylase (EC 6.3.4.14). Genes: accC (SLNSH_07435, A0A2T1HW05)
  N(6)-biotinyl-L-lysyl-[protein] + hydrogencarbonate + ATP = N(6)-carboxybiotinyl-L-lysyl-[protein] + ADP + phosphate + H(+) [RHEA:13501]
Step 1 of 1: acetyl-CoA carboxytransferase (EC 2.1.3.15). Genes: accD (SLNSH_10880, A0A2T1HTT8), accA (SLNSH_05990, A0A2T1HWH2)
  N(6)-carboxybiotinyl-L-lysyl-[protein] + acetyl-CoA = N(6)-biotinyl-L-lysyl-[protein] + malonyl-CoA [RHEA:54728]
